AGORA2 Bifidobacterium breve ACS 071 V Sch8b: Pyruvate metabolism
Organism: Bifidobacterium breve ACS 071 V Sch8b
17 reactions and 27 genes.

- Aminoacetaldehyde + H2O + NAD+ <=> Glycine + 2 H+ + NADH in the cytosol. aldehyde dehydrogenase (aminoacetaldehyde, nad[c]) (EC 1.2.1.3), encoded by WP_014484019.1 or HMPREF9228_RS06320.
- Acetaldehyde + CoA + NAD+ <=> Acetyl-CoA + H+ + NADH in the cytosol. acetaldehyde dehydrogenase (acetylating) (EC 1.2.1.10), encoded by HMPREF9228_RS08215.
- Acetyl-CoA + Carboxybiotin-carboxyl-carrier protein => Holocarboxylase (biotin covalent bound to Lys residue of apoC) + Malonyl-CoA in the cytosol. Acetyl-CoA:carbon-dioxide ligase (ADP-forming) (EC 6.4.1.2), encoded by HMPREF9228_RS08670 and HMPREF9228_RS08670.
- Acetyl-CoA + phosphate <=> Acetyl phosphate + CoA in the cytosol. phosphotransacetylase (EC 2.3.1.8), encoded by WP_014483876.1 or HMPREF9228_RS05235.
- Acetate + ATP <=> Acetyl phosphate + ADP in the cytosol. acetate kinase (EC 2.7.2.1), encoded by HMPREF9228_RS05240 or WP_003828955.1.
- Acetyl phosphate + H2O => Acetate + H+ + phosphate in the cytosol. acylphosphatase (2) (EC 3.6.1.7), encoded by HMPREF9228_RS02815.
- (R)-Acetoin <=> (S)-Acetoin in the cytosol. (R)-Acetoin racemase, encoded by HMPREF9228_RS02350 or WP_003831817.1 or HMPREF9228_RS03915.
- NAD+ + (S)-2-Hydroxyglutarate <=> 2-Oxoglutarate + H+ + NADH in the cytosol. (S)-alpha-hydroxyglutarate dehydrogenase, encoded by HMPREF9228_RS08285.
- CO2 + NADH + Succinyl-CoA => 2-Oxoglutarate + CoA + NAD+ in the cytosol. 2-Oxogluterate synthase (EC 1.2.4.2, 1.8.1.4, 2.3.1.61), encoded by HMPREF9228_RS05770.
- D-Glyceraldehyde + H+ + NADH <=> Glycerol + NAD+ in the cytosol. alcohol dehydrogenase (glycerol) (EC 1.1.1.1), encoded by HMPREF9228_RS08215 or WP_003829871.1 or WP_014483627.1.
- butanol + NAD+ <=> Butanal + H+ + NADH in the cytosol. alcohol dehydrogenase (butanol) (EC 1.1.1.-), encoded by unknown gene and HMPREF9228_RS07070.
- glycolaldehyde + H+ + NADH <=> 1,2-Ethanediol + NAD+ in the cytosol. Lactaldehyde reductase (glycolaldehyde), encoded by HMPREF9228_RS07530 or WP_014484170.1.
- 2 Ferricytochrome c + L-lactate => 2 Ferrocytochrome C + 2 H+ + Pyruvate in the cytosol. L-Lactate dehydrogenase, irreversible, encoded by WP_003831847.1 or HMPREF9228_RS04170 or WP_003830428.1 or HMPREF9228_RS02880.
- CoA + Pyruvate => Acetyl-CoA + Formate in the cytosol. pyruvate formate lyase (EC 2.3.1.54), encoded by HMPREF9228_RS05140 or HMPREF9228_RS05135.
- L-lactate + Ubiquinone-8 => Pyruvate + Ubiquinol-8 in the cytosol. L-Lactate dehydrogenase (ubiquinone) (EC 1.1.2.3), encoded by HMPREF9228_RS02880 or WP_003830428.1 or WP_003831847.1 or HMPREF9228_RS04170.
- L-lactate + Menaquinone 8 => Menaquinol 8 + Pyruvate in the cytosol. L-Lactate dehydrogenase (menaquinone) (EC 1.1.2.3), encoded by HMPREF9228_RS04170 or WP_003831847.1 or WP_003830428.1 or HMPREF9228_RS02880.
- CO2 + H2O + Phosphoenolpyruvate => H+ + Oxaloacetate + phosphate in the cytosol. phosphoenolpyruvate carboxylase (EC 4.1.1.31), encoded by WP_014483240.1 or HMPREF9228_RS00220.